One subsystem of EMBL GEMs Bacillus drentensis FJAT 10044, a genome-scale metabolic model of Bacillus drentensis FJAT 10044: 3 reactions and 5 genes.
The model file names no subsystems; reactions are grouped by the subsystem or pathway that their identifiers have in BiGG, VMH, KEGG or MetaCyc, so a group may be only a fragment of its pathway.

1. Alcohol dehydrogenase  glycerol  NADP, EC 1.1.1.72
   D-Glyceraldehyde + H+ + NADPH -> Glycerol + NADP+  (cytosol)
   Genes: A6753_RS15340 [WP_066255199_1] or A6753_RS19870 [WP_066257391_1]

2. Dihydroxyacetone kinase, EC 2.7.1.29
   ATP + Dihydroxyacetone -> ADP + Dihydroxyacetone phosphate + H+  (cytosol)
   Genes: A6753_RS14925 [WP_066254984_1]

3. D-Glyceraldehyde dehydrogenase, EC 1.2.1.3
   D-Glyceraldehyde + H2O + NAD+ -> (R)-Glycerate + 2 H+ + NADH  (cytosol)
   Genes: WP_066252356.1 or A6753_RS25040 [WP_066259338_1]

Subsystem: Glycerolipid metabolism